1389713.6 (emmamglass/ProbioticsAndWomensHealth): Histidine metabolism
Organism: Mycobacterium paragordonae
14 reactions and 36 genes.
The model file names no subsystems; reactions are grouped by the subsystem or pathway that their identifiers have in BiGG, VMH, KEGG or MetaCyc, so a group may be only a fragment of its pathway.
The model names genes by KEGG entries, such as msa:Mycsm_04699. These are probably homologs, not this organism's own genes.

- Imidazole acetaldehyde + H2O + NAD <-> 4-Imidazoleacetate + NADH + 2 H+ in the cytosol. Imidazole acetaldehyde:NAD+ oxidoreductase (EC 1.2.1.3), encoded by msa:Mycsm_04699 or mia:OCU_11780 or fre:Franean1_3281 or mkn:MKAN_09825 or mll:B1R94_13695 or bug:BC1001_5191 or mft:XA26_02710 or mkn:MKAN_05790 or mav:MAV_0713 or mmi:MMAR_0472 or mhad:B586_01640 or mir:OCQ_12480.
- 3-Methylhistamine + H2O + O2 -> Methylimidazoleacetaldehyde + NH3 + H2O2 in the cytosol. N-Methylhistamine:Oxygen Oxidoreductase (Deaminating) (Copper-Containing) (EC 1.4.3.4), encoded by mia:OCU_11590 or mid:MIP_03482 or mcx:BN42_41214.
- 4-Imidazolone-5-propanoate + H2O -> N-Formimino-L-glutamate in the cytosol. 4-imidazolone-5-propanoate amidohydrolase (EC 3.5.2.7), encoded by mix:AB663_003317 or gau:GAU_1934 or serw:FY030_04770.
- ATP + PRPP -> PPi + H+ + Phosphoribosyl-ATP in the cytosol. Phosphoribosyladenosine Triphosphate:Pyrophosphate Phosphoribosyltransferase (EC 2.4.2.17), encoded by mkn:MKAN_02295.
- Phosphoribosyl-ATP + H2O -> Phosphoribosyl-AMP + PPi + 2 H+ in the cytosol. Phosphoribosyl-Atp Pyrophosphatase (EC 3.6.1.31), encoded by vff:VITFI_CDS0187 or mmm:W7S_11540.
- H2O + Phosphoribosyl-AMP <-> phosphoribosylformiminoaicar-phosphate in the cytosol. 1-(5-phospho-D-ribosyl)-AMP 1,6-hydrolase (EC 3.5.4.19), encoded by vff:VITFI_CDS0187 or mgi:Mflv_3606.
- phosphoribosylformiminoaicar-phosphate <-> phosphoribulosylformimino-AICAR-phosphate in the cytosol. 1-(5-Phosphoribosyl)-5-[(5-Phosphoribosylamino)Methylideneamino]Imidazole-4-Carboxamide Ketol-Isomerase (EC 5.3.1.16), encoded by bbe:BBR47_52670.
- L-Glutamine + phosphoribulosylformimino-AICAR-phosphate -> L-Glutamate + H+ + D-erythro-imidazol-glycerol-phosphate + AICAR in the cytosol. GLUTAMIDOTRANS-RXN (EC 2.4.2.-, 4.1.3.-, 4.3.2.10), encoded by mhad:B586_12780 or mnv:MNVI_38610.
- imidazole acetol-phosphate + L-Glutamate <-> L-histidinol-phosphate + 2-Oxoglutarate in the cytosol. 5-Amino-2-oxopentanoate:2-oxoglutarate aminotransferase (EC 2.6.1.9), encoded by mir:OCQ_21050 or mti:MRGA423_23770 or mia:OCU_42880 or mav:MAV_3186.
- H2O + L-histidinol-phosphate -> L-Histidinol + Phosphate in the cytosol. HISTIDPHOS-RXN (EC 3.1.3.15), encoded by mmae:MMARE11_14240 or pary:A4V02_02875.
- NAD + L-Histidinol <-> NADH + H+ + L-Histidinal in the cytosol. Histidinol dehydrogenase (EC 1.1.1.23), encoded by mkn:MKAN_27845.
- L-Histidinal + H2O + NAD <-> NADH + 2 H+ + L-Histidine in the cytosol. Histidinal dehydrogenase (EC 1.1.1.23), encoded by mkn:MKAN_27845.
- L-Histidine + 3 S-Adenosyl-L-methionine <-> Hercynine + 3 S-Adenosyl-homocysteine + 3 H+ in the cytosol. S-adenosyl-L-methionine:L-histidine Nalpha-methyltransferase (EC 2.1.1.44), encoded by scl:sce7073 or mfj:MFLOJ_39080 or alo:CRK56189.
- D-erythro-imidazol-glycerol-phosphate -> H2O + imidazole acetol-phosphate in the cytosol. D-erythro-1-(Imidazol-4-yl)glycerol 3-phosphate hydro-lyase (EC 4.2.1.19), encoded by mcx:BN42_21523.

Genes: msa:Mycsm_04699, mia:OCU_11780, fre:Franean1_3281, mkn:MKAN_09825, mll:B1R94_13695, bug:BC1001_5191, mft:XA26_02710, mkn:MKAN_05790, mav:MAV_0713, mmi:MMAR_0472, mhad:B586_01640, mir:OCQ_12480, mir:OCQ_21050, mti:MRGA423_23770, mia:OCU_42880, mav:MAV_3186, vff:VITFI_CDS0187, mmm:W7S_11540, mgi:Mflv_3606, scl:sce7073, mfj:MFLOJ_39080, alo:CRK56189, mmae:MMARE11_14240, pary:A4V02_02875, mia:OCU_11590, mid:MIP_03482, mcx:BN42_41214, mix:AB663_003317, gau:GAU_1934, serw:FY030_04770, bbe:BBR47_52670, mcx:BN42_21523, mhad:B586_12780, mnv:MNVI_38610, mkn:MKAN_27845, mkn:MKAN_02295